A KEGG organism pathway
Organism: Leucobacter denitrificans (Prokaryotes > Bacteria > Actinomycetota > Leucobacter)
The steps and any description are KEGG's general ones. This genome's genes are matched to them by orthology.

Reaction sequence 1 (genes listed for only part of it):
(1) Tetrahydrofolate <=> 5,10-Methylenetetrahydrofolate. 5,10-Methylenetetrahydrofolate + Glycine + H2O <=> Tetrahydrofolate + L-Serine (R00945, EC 2.1.2.1). Catalysed by glycine hydroxymethyltransferase: H9L06_05670.
(2) 5,10-Methylenetetrahydrofolate <=> 5,10-Methenyltetrahydrofolate. 5,10-Methylenetetrahydrofolate + NADP+ <=> 5,10-Methenyltetrahydrofolate + NADPH (R01220, EC 1.5.1.5). Catalysed by methylenetetrahydrofolate dehydrogenase (NADP+) / methenyltetrahydrofolate cyclohydrolase: H9L06_05665.
(3) 5,10-Methenyltetrahydrofolate <=> 10-Formyltetrahydrofolate. 5,10-Methenyltetrahydrofolate + H2O <=> 10-Formyltetrahydrofolate + H+ (R01655, EC 3.5.4.9). Catalysed by methylenetetrahydrofolate dehydrogenase (NADP+) / methenyltetrahydrofolate cyclohydrolase: H9L06_05665.
(4) 10-Formyltetrahydrofolate <=> Tetrahydrofolate. Reaction R00943. No gene is listed for this step.

Further reactions:
Betaine aldehyde => Betaine. Betaine aldehyde + NAD+ + H2O <=> Betaine + NADH + 2 H+ (R02565, EC 1.2.1.8). Catalysed by betaine-aldehyde dehydrogenase: H9L06_05220, H9L06_06520, H9L06_08110.
Betaine aldehyde => Betaine. Betaine aldehyde + NADP+ + H2O <=> Betaine + NADPH + 2 H+ (R02566, EC 1.2.1.8). Catalysed by betaine-aldehyde dehydrogenase: H9L06_05220, H9L06_06520, H9L06_08110.
L-Methionine => S-Adenosyl-L-methionine. Orthophosphate + Diphosphate + S-Adenosyl-L-methionine <=> ATP + L-Methionine + H2O (R00177, EC 2.5.1.6). Catalysed by S-adenosylmethionine synthetase: H9L06_02900.
Tetrahydrofolate <=> 5,10-Methylenetetrahydrofolate. [Protein]-S8-aminomethyldihydrolipoyllysine + Tetrahydrofolate <=> Dihydrolipoylprotein + 5,10-Methylenetetrahydrofolate + Ammonia (R04125, EC 2.1.2.10). Catalysed by glycine cleavage system T protein (aminomethyltransferase): gcvT (H9L06_04305).
5,10-Methylenetetrahydrofolate <=> Dihydrofolate. dUMP + 5,10-Methylenetetrahydrofolate <=> Dihydrofolate + dTMP (R02101, EC 2.1.1.45). Catalysed by thymidylate synthase: H9L06_11555.
Dihydrofolate <=> Tetrahydrofolate. Tetrahydrofolate + NAD+ <=> Dihydrofolate + NADH + H+ (R00936, EC 1.5.1.3). Catalysed by dihydrofolate reductase: H9L06_11560.
Dihydrofolate <=> Tetrahydrofolate. Tetrahydrofolate + NADP+ <=> Dihydrofolate + NADPH + H+ (R00939, EC 1.5.1.3). Catalysed by dihydrofolate reductase: H9L06_11560.
5,10-Methylenetetrahydrofolate => 5-Methyltetrahydrofolate. 5-Methyltetrahydrofolate + NAD+ <=> 5,10-Methylenetetrahydrofolate + NADH + H+ (R07168, EC 1.5.1.54). Catalysed by methylenetetrahydrofolate reductase (NADH): H9L06_00120.
5,10-Methenyltetrahydrofolate => Folinic acid. Folinic acid <=> 5,10-Methenyltetrahydrofolate + H2O (R02300, EC 2.1.2.10). Catalysed by glycine cleavage system T protein (aminomethyltransferase): gcvT.
Folinic acid => 5,10-Methenyltetrahydrofolate. ATP + Folinic acid + H+ <=> ADP + Orthophosphate + 5,10-Methenyltetrahydrofolate (R02301, EC 6.3.3.2). Catalysed by 5-formyltetrahydrofolate cyclo-ligase: H9L06_09920.
5,10-Methenyltetrahydrofolate => Tetrahydrofolate. 5'-Phosphoribosylglycinamide + 5,10-Methenyltetrahydrofolate + H2O <=> 5'-Phosphoribosyl-N-formylglycinamide + Tetrahydrofolate (R04326, EC 2.1.2.2). Catalysed by phosphoribosylglycinamide formyltransferase 1: H9L06_03920.
10-Formyltetrahydrofolate => Tetrahydrofolate. 10-Formyltetrahydrofolate + H2O <=> Formate + Tetrahydrofolate (R00944, EC 3.5.1.10). Catalysed by formyltetrahydrofolate deformylase: purU (H9L06_05730).
10-Formyltetrahydrofolate <=> Tetrahydrofolate. 10-Formyltetrahydrofolate + 5'-Phosphoribosylglycinamide <=> Tetrahydrofolate + 5'-Phosphoribosyl-N-formylglycinamide (R04325, EC 2.1.2.2). Catalysed by phosphoribosylglycinamide formyltransferase 1: H9L06_03920.
10-Formyltetrahydrofolate <=> Tetrahydrofolate. 10-Formyltetrahydrofolate + 1-(5'-Phosphoribosyl)-5-amino-4-imidazolecarboxamide <=> Tetrahydrofolate + 1-(5'-Phosphoribosyl)-5-formamido-4-imidazolecarboxamide (R04560, EC 2.1.2.3). Catalysed by phosphoribosylaminoimidazolecarboxamide formyltransferase / IMP cyclohydrolase: purH (H9L06_03915).
Folate => Tetrahydrofolate. Tetrahydrofolate + 2 NAD+ <=> Folate + 2 NADH + 2 H+ (R00937, EC 1.5.1.3). Catalysed by dihydrofolate reductase: H9L06_11560.
Folate => Tetrahydrofolate. Tetrahydrofolate + 2 NADP+ <=> Folate + 2 NADPH + 2 H+ (R00940, EC 1.5.1.3). Catalysed by dihydrofolate reductase: H9L06_11560.
Folate <=> Dihydrofolate. Dihydrofolate + NAD+ <=> Folate + NADH + H+ (R02235, EC 1.5.1.3). Catalysed by dihydrofolate reductase: H9L06_11560.
Folate <=> Dihydrofolate. Dihydrofolate + NADP+ <=> Folate + NADPH + H+ (R02236, EC 1.5.1.3). Catalysed by dihydrofolate reductase: H9L06_11560.

Other genes on the map:
gcvP (H9L06_04310): aminomethyl-transferring glycine dehydrogenase [K00281; EC 1.4.4.2]
lpdA (H9L06_01955): dihydrolipoyl dehydrogenase [K00382; EC 1.8.1.4]
gcvH (H9L06_04300): glycine cleavage system protein GcvH [K02437]

Name of this pathway: One carbon pool by folate - Leucobacter denitrificans
KEGG pathway ldn00670
Class: Metabolism > Metabolism of cofactors and vitamins

Modules complete in this genome:
Glycine cleavage system (M00621)
